RNA processing > RNA modification > mRNA polyadenylation > Cleavage Stimulatory Factor (CstF) complex > component CstF77/Rna14
Oryza sativa Japonica Group, MapMan bin assignment (MapMan store resource 541)

Identifier: 16.2.2.3.1
Parent bin: RNA processing > RNA modification > mRNA polyadenylation > Cleavage Stimulatory Factor (CstF) complex

Genes assigned to this bin (1):
- LOC4352587 (cleavage stimulation factor subunit 77)
